Organism: Prasinoderma coloniale
Source: MapMan bin assignment (PLAZA 5.0)

Genes assigned to this bin (1):
- PRCOL_00001698

MapMan bin: Protein biosynthesis > ribosome biogenesis > small ribosomal subunit (SSU) > SSU proteome > component RPS9
Identifier: 17.1.3.1.10
Parent bin: Protein biosynthesis > ribosome biogenesis > small ribosomal subunit (SSU) > SSU proteome
